Reactions with no subsystem in Kytococcus schroeteri
Subsystem of 138300.6 (emmamglass/ProbioticsAndWomensHealth), a genome-scale metabolic model of Kytococcus schroeteri. It holds 91 reactions and 92 genes.
Identifiers like mpro:BJP34_27545 are KEGG genes, often of other species, which seem to stand in for this genome's matching genes.

1. N-Acetylmuramoyl-Ala amidohydrolase (rxn02875_c), EC 3.5.1.28
   N-Acetylmuramoyl-Ala + H2O <-> N-Acetyl-D-muramoate + L-Alanine  (cytosol)
   Genes: mpro:BJP34_27545 or btn:BTF1_29097 or micg:GJV80_20440 or ocb:CV093_18635 or lbo:LBWT_17840 or day:FV141_03825

2. Protein biosynthesis (protein_rxn)
   0.5 L-Alanine + 0.25 L-Arginine + 0.5 L-Asparagine + 0.5 L-Aspartate + 0.05 L-Cysteine + 0.25 L-Glutamine + 0.5 L-Glutamate + 0.5 Glycine + 0.05 L-Histidine + 0.5 L-Isoleucine + 0.5 L-Leucine + 0.5 L-Lysine + 0.25 L-Methionine + 0.5 L-Phenylalanine + 0.25 L-Proline + 0.5 L-Serine + 0.5 L-Threonine + 0.05 L-Tryptophan + 0.25 L-Tyrosine + 0.5 L-Valine + H2O + 20 ATP -> Protein biosynthesis + 20 ADP + 20 Phosphate  (cytosol)

3. Biomass Reaction (biomass_GmNeg)
   0.4 Protein biosynthesis + 0.15 RNA transcription + 0.05 DNA replication + 0.05 Lipid + 0.2 Cofactor Pool + 20 H2O + 20 ATP -> Biomass + 20 ADP + 20 Phosphate  (cytosol)

4. CTP:tRNA cytidylyltransferase (rxn16221_c), EC 2.7.7.72
   CTP + tRNA with a 3' cytidine <-> tRNA with a 3' CC + PPi + H+  (cytosol)
   Genes: tphg:FUT81_10530

5. ATP:tRNA adenylyltransferase (rxn16223_c), EC 2.7.7.72
   tRNA with a 3' CC + ATP <-> PPi + tRNA with a 3' CCA end + H+  (cytosol)
   Genes: tphg:FUT81_10530

6. ATP:adenylylsulfate 3'-phosphotransferase (rxn03372_c), EC 2.7.1.25
   Adenylylselenate + ATP <-> 3'-Phosphoadenylylselenate + ADP + H+  (cytosol)
   Genes: anc:GBB76_10480 or gxl:H845_1736 or bbt:BBta_6984 or trb:HB776_07385

7. Pled (rxn26310_c), EC 2.7.7.65
   2 GTP <-> cdiGMP + 2 PPi + 2 H+  (cytosol)
   Genes: age:AA314_03577 or ccro:CMC5_062170 or msd:MYSTI_01652 or saci:Sinac_6650 or amyy:YIM_28115 or gba:J421_2715 or tjr:TherJR_1765 or caba:SBC2_21720 or ccro:CMC5_067180 or geo:Geob_2621 or micg:GJV80_17860

8. Protein N6 Octanoyl Lysine Sulfur Sulfurtransferase (rxn31528_c)
   S-Adenosyl-L-methionine + 2 S + Protein N6-(octanoyl)lysine <-> L-Methionine + 5'-Deoxyadenosine + Protein N6-(lipoyl)lysine + H+  (cytosol)
   Genes: kse:Ksed_16380

9. 2-Propyn-1-al:NAD+ oxidoreductase (rxn32956_c), EC 1.2.1.3
   2-Propyn-1-al + H2O + NAD <-> Propynoate + NADH + 2 H+  (cytosol)
   Genes: orz:FNH13_16185 or kse:Ksed_14840 or kse:Ksed_04370

10. Cytochrome C Oxidase (rxn33884_c), EC 1.7.2.1, 1.9.3.1
   4 Cytochrome c2+ + O2 + 4 H+ <-> 4 Cytochrome c3+ + 2 H2O  (cytosol)
   Genes: hhy:Halhy_4875 or kse:Ksed_16250 or pspi:PS2015_32 or kse:Ksed_16240 or kse:Ksed_16180 or cqf:GBG65_17490

11. Ferrocytochrome C Oxygen Oxidoreductase (rxn31385_c)
   3 O2 + 12 H+ + 4 Cytochrome c2+ <-> 6 H2O + 4 Cytochrome c3+  (cytosol)

12. R05659 (rxn15544_c)
   2-Inosose -> D-2,3-Diketo 4-deoxy-epi-inositol + H2O  (cytosol)
   Genes: pow:IJ21_33370

13. Purine-Nucleoside:Phosphate Ribosyltransferase (rxn01684_c), EC 2.4.2.1
   Purine + Ribose 1-phosphate -> Nebularine + Phosphate  (cytosol)
   Genes: kse:Ksed_08170 or kse:Ksed_10970

14. NADH:(quinone-acceptor) oxidoreductase (rxn06429_c), EC 1.6.5.2
   Vitamin K + NADH + H+ <-> Reduced Vitamin K + NAD  (cytosol)
   Genes: pact:CA264_10595

15. R05617_c (rxn31476_c)
   14 Farnesylfarnesylgeraniol + 37 1-4-Dihydroxy-2-naphthoate <-> 47 2dmmq7 + 27 CO2 + 14 PPi + 135 H+  (cytosol)
   Genes: kse:Ksed_24280

16. Plastoquinol:oxidized-plastocyanin oxidoreductase (rxn12059_c), EC 1.10.9.1
   Plastoquinol-9 + 2 Oxidized plastocyanin <-> Plastoquinone A + 2 Reduced plastocyanin + 2 H+  (cytosol)
   Genes: bcv:Bcav_0242

17. Plastoquinol:oxidized-plastocyanin oxidoreductase (rxn11995_c), EC 1.10.9.1
   Plastoquinol-1 + 2 Oxidized plastocyanin <-> Plastoquinone-1 + 2 H+ + 2 Reduced plastocyanin  (cytosol)
   Genes: bcv:Bcav_0242

18. 4a-hydroxytetrahydrobiopterin hydro-lyase (rxn03236_c), EC 4.2.1.96
   4a-Hydroxytetrahydrobiopterin <-> Dihydrobiopterin + H2O  (cytosol)
   Genes: kit:CFP65_4460 or ica:Intca_3388

19. Glucose 6-Phosphate Dehydrogenase (G6P-A) (rxn35355_c), EC 1.1.1.49
   NADP + 6-O-phosphonato-alpha-D-glucopyranose <-> NADPH + H+ + 6-phospho-D-glucono-1-5-lactone  (cytosol)
   Genes: kse:Ksed_03930 or kse:Ksed_13180

20. (S)-2-Aceto-2-hydroxybutanoate pyruvate-lyase (carboxylating) (rxn31792_c), EC 2.2.1.6
   2-Oxobutyrate + 2-Hydroxyethyl-ThPP <-> 2-Aceto-2-hydroxybutanoate + TPP  (cytosol)
   Genes: kse:Ksed_06130 or orz:FNH13_03590

21. (S)-2-Acetolactate pyruvate-lyase (carboxylating) (rxn34626_c), EC 2.2.1.6
   Pyruvate + 2-Hydroxyethyl-ThPP <-> (2S)-2-hydroxy-2-methyl-3-oxobutanoate + TPP  (cytosol)
   Genes: kse:Ksed_06130 or orz:FNH13_03590

22. 2-Acetolactate pyruvate-lyase (carboxylating) (rxn33391_c), EC 2.2.1.6
   Pyruvate + 2-Hydroxyethyl-ThPP <-> TPP + ALCTT  (cytosol)
   Genes: kse:Ksed_06130 or orz:FNH13_03590

23. Lumped Isoleucine Synthesis (rxn33937_c), EC 1.1.1.86, 4.2.1.9
   NADPH + H+ + 2-Aceto-2-hydroxybutanoate <-> H2O + NADP + 3MOP  (cytosol)

24. GDP-mannose:GlcA-beta-(1->2)-D-Man-alpha-(1->3)-D-Glc-beta-(1->4)-D-Glc-alpha-1-diphospho-ditrans,octacis-undecaprenol 4-beta-mannosyltransferase (rxn16582_c), EC 2.4.1.251
   GDP-mannose + D-GlcA-beta-(1->2)-D-Man-alpha-(1->3)-D-Glc-beta-(1->4)-D-Glc-alpha-1-diphospho-ditrans,octacis-undecaprenol <-> D-Man-beta-(1,4)- GlcA-beta-(1,2)-D-Man-alpha-(1,3)-D-Glc-beta-(1,4)-Glc-alpha-1-diphosphoundecaprenol + GDP  (cytosol)
   Genes: aer:AERYTH_15490

25. Dihydrolipoamide Dehydrogenase (rxn38078_c), EC 1.8.1.4
   Dihydrolipoamide + NAD <-> NADH + H+ + Lipoamide  (cytosol)
   Genes: mbov:MBVG596_0674 or cthm:CFE_2278 or abg:Asbog_00396 or kse:Ksed_16340 or orn:DV701_08980

26. PYRUVATEDECARB-RXN (rxn38276_c), EC 1.2.4.1
   Lipoamide + Pyruvate + H+ -> S-Acetyldihydrolipoamide + CO2  (cytosol)
   Genes: kse:Ksed_02360 or kse:Ksed_02350 or kse:Ksed_12060 or kse:Ksed_04530 or kse:Ksed_04540

27. 3-Methyl-2-Oxobutanoate:Lipoamide Oxidoreductase(Decarboxylating And Acceptor-2-Methylpropanoylating) (rxn30541_c), EC 1.2.4.4
   3-Methyl-2-oxobutanoate + H+ + Lipoamide -> S-(2-Methylpropionyl)-dihydrolipoamide + CO2  (cytosol)
   Genes: sta:STHERM_c19760

28. 2-oxoisovalerate dehydrogenase, putative / 3-methyl-2-oxobutanoate dehydrogenase, putative / branched-chain alpha-keto acid dehydrogenase E1 alpha subunit, putative (rxn31250_c), EC 1.2.4.4
   2-Oxo-3-methylvalerate + H+ + Lipoamide <-> S-(2-Methylbutanoyl)-dihydrolipoamide + CO2  (cytosol)
   Genes: sta:STHERM_c19760

29. Monocarboxylic acid amide amidohydrolase (rxn06522_c), EC 3.5.1.4
   Monocarboxylic acid amide + H2O <-> NH3 + Carboxylic acid  (cytosol)
   Genes: lagg:B0E33_10030 or fbt:D770_25305

30. [enzyme]-S-sulfanylcysteine:tRNA-uridine sulfurtransferase(ATP-hydrolysing) (rxn14132_c), EC 2.8.1.4
   tRNA uridine + C15812 + ATP <-> tRNA containing s2U + C15811 + PPi + AMP  (cytosol)
   Genes: kse:Ksed_09760

31. O3-Acetyl-L-serine acetate-lyase (adding hydrogen sulfide) (rxn33241_c), EC 2.5.1.47, 2.5.1.49
   O-Acetyl-L-serine + H2S2O3 + trdrd <-> Acetate + H+ + Sulfite + L-Cysteine + trdox  (cytosol)
   Genes: pfla:Pflav_073950 or kse:Ksed_04790 or kse:Ksed_26180

32. O-Succinylhomoserine (Thiol)-Lyase (rxn32907_c), EC 2.5.1.48
   L-Cysteine + O-Succinyl-L-homoserine -> Cystathionine + Succinate + H+  (cytosol)
   Genes: ars:ADJ73_06385

33. Nicotinate Nucleotide Pyrophosphate Phosphoribosyltransferase Carboxylating (rxn31437_c)
   H+ + 5 PRPP + 3 Quinolinate -> 13 CO + 6 PPi + 3 Nicotinate ribonucleotide  (cytosol)
   Genes: kse:Ksed_23150

34. dTDPglucose 4-epimerase (rxn32605_c), EC 5.1.3.2
   dTDPglucose <-> dTDP-galactose  (cytosol)
   Genes: sami:SAMIE_1017830

35. 3'(2'),5'-BISPHOSPHATE-NUCLEOTIDASE-RXN (rxn32810_c), EC 3.1.3.7
   Adenosine 3-5-bisphosphate + H2O -> Phosphate + AMP  (cytosol)
   Genes: kse:Ksed_19240 or dal:Dalk_2742 or kst:KSMBR1_2007

36. rxn03282 (rxn03282_c), EC 1.1.1.1
   5beta-Cholestane-3alpha,7alpha,26-triol + NAD <-> NADH + H+ + 3alpha,7alpha-Dihydroxy-5beta-cholestan-26-al  (cytosol)
   Genes: hal:VNG_2617G or ncl:C5F47_08205 or kse:Ksed_22500

37. 3alpha,7alpha-Dihydroxy-5beta-cholestan-26-al:NAD+ oxidoreductase (rxn33557_c), EC 1.2.1.3
   3alpha,7alpha-Dihydroxy-5beta-cholestan-26-al + H2O + NAD <-> 3alpha,7alpha-Dihydroxy-5beta-cholestanate + NADH + 2 H+  (cytosol)
   Genes: orz:FNH13_16185 or kse:Ksed_14840 or kse:Ksed_04370

38. Atp:L-Selenomethione S-Adenosyltransferase (rxn03264_c), EC 2.5.1.6
   H2O + ATP + Selenomethionine <-> Se-Adenosylselenomethionine + Phosphate + PPi + H+  (cytosol)
   Genes: kse:Ksed_12750

39. 1.3.1.10-RXN (rxn37889_c), EC 1.3.1.104, 1.3.1.39
   Acyl-[acyl-carrier protein] + NADP <-> trans-2,3-Dehydroacyl-[acyl-carrier protein] + NADPH + H+  (cytosol)
   Genes: aab:A4R43_12615

40. 4-(phosphonooxy)threonine:NAD oxidoreductase (rxn11663_c), EC 1.1.1.262
   NAD + 4-(Phosphonooxy)-threonine -> NADH + CO2 + 3-Amino-2-oxopropyl phosphate  (cytosol)
   Genes: rhj:HZY79_12550

41. GDP-mannose:D-Glc-beta-(1->4)-Glc-alpha-1-diphospho-ditrans,octacis-undecaprenol 3-alpha-mannosyltransferase (rxn16581_c), EC 2.4.1.252
   D-Glc-beta-(1->4)-Glc-alpha-1-diphospho-ditrans,octacis-undecaprenol + GDP-mannose <-> D-Man-alpha-(1->3)-D-Glc-beta-(1->4)-D-Glc-alpha-1-diphospho-ditrans,octacis-undecaprenol + GDP  (cytosol)
   Genes: xtn:FD63_08015

42. Udp Glucose Nad 6 Oxidoreductase (rxn31394_c)
   H2O + NAD + UDP-glucose -> NADH + 4 H+ + UDPglucuronate  (cytosol)
   Genes: kse:Ksed_26860

43. Alpha-D-Glucuronate:N-Acetyl-Beta-D-Galactosaminyl-(1->4)-Beta-D-Glucuronosyl-Proteoglycan 3-Beta-Glucuronosyltransferase (rxn07241_c), EC 2.4.1.226
   N-Acetyl-beta-D-galactosaminyl-(1->4)-beta-D- glucuronosylproteoglycan + UDPglucuronate <-> beta-D-Glucuronosyl-(1->3)-N-acetyl-beta-D-galactosaminyl-(1->4)- beta-D-glucuronosylproteoglycan + UDP  (cytosol)
   Genes: aym:YM304_30210

44. 2-dehydro-L-idonate:NADP+ 5-oxidoreductase (rxn15833_c), EC 1.1.1.274
   2-Dehydro-D-galactonate + NADP <-> 2,5-diketo-D-gluconate + NADPH + H+  (cytosol)
   Genes: serj:SGUI_2566

45. Histidinol dehydrogenase (rxn28381_c), EC 1.1.1.23
   H2O + 2 NAD + L-Histidinol <-> 2 NADH + 3 H+ + L-Histidine  (cytosol)
   Genes: kse:Ksed_09670

46. Dolichyl-phosphate-D-mannose:protein O-D-mannosyltransferase (rxn11590_c), EC 2.4.1.109
   Protein serine + Dolichyl phosphate D-mannose <-> O-D-Mannosylprotein + H+ + Dolichyl phosphate  (cytosol)
   Genes: kse:Ksed_23350

47. (3R)-3-hydroxyacyl-CoA hydro-lyase (rxn16544_c), EC 4.2.1.119
   (R)-3-Hydroxyacyl-CoA <-> trans-2-Enoyl-CoA + H2O  (cytosol)
   Genes: nas:GCU68_16465

48. Acylphosphatase (rxn34191_c), EC 3.6.1.7
   1,3-Bisphospho-D-glycerate + H2O -> Phosphate + H+ + 3-Phosphoglycerate  (cytosol)
   Genes: orn:DV701_00525

49. Udp-N-Acetyl-D-Galactosamine:D-Glucuronyl-N-Acetyl-1,3-Beta-D-Galactosaminylproteoglycan Beta-1,4-N-Acetylgalactosaminyltransferase (rxn06741_c), EC 2.4.1.175
   D-Glucuronyl-N-acetyl-1,3-beta-D-galactosaminylproteoglycan + UDP-N-acetyl-D-galactosamine <-> N-Acetyl-beta-D-galactosaminyl-1,4-beta-D-glucuronyl-N-acetyl-1,3- beta-D-galactosaminylproteoglycan + UDP  (cytosol)
   Genes: aym:YM304_30210

50. Methanol Hydrogen Peroxide Oxidoreductase (rxn31397_c), EC 1.11.1.21, 1.11.1.6, 1.11.1.7
   Methanol + H2O2 -> 2 H2O + Formaldehyde  (cytosol)
   Genes: kse:Ksed_09640

51. acetyl-CoA:phosphinothricin N-acetyltransferase (rxn15875_c), EC 2.3.1.183
   L-2-Amino-4-(hydroxymethylphosphinyl)butanoate + Acetyl-CoA <-> N-Acetylphinothricin + CoA + H+  (cytosol)
   Genes: sxi:SXIM_43020

52. R04592 (rxn15480_c), EC 1.3.99.-
   (25S)-3alpha,7alpha,12alpha-Trihydroxy-5beta-cholestan-26-oyl-CoA + FAD <-> 3alpha,7alpha,12alpha-Trihydroxy-5beta-cholest-24-enoyl-CoA + FADH2  (cytosol)
   Genes: mlb:MLBr02563

53. rxn03129 (rxn03129_c), EC 1.3.99.-
   3alpha,7alpha-Dihydroxy-5beta-cholestanoyl-CoA + FAD <-> 3alpha,7alpha-Dihydroxy-5beta-cholest-24-enoyl-CoA + FADH2  (cytosol)
   Genes: mlb:MLBr02563

54. UDP-glucose:ditrans,octacis-undecaprenyl-phosphate glucose phosphotransferase (rxn16485_c), EC 2.7.8.31
   (2Z,6Z,10Z,14Z,18Z,22Z,26Z,30Z,34E,38E)-3,7,11,15,19,23,27,31,35,39,43-undecamethyltetratetraconta-2,6,10,14,18,22,26,30,34,38,42-undecaen-1-yl phosphate + UDP-glucose <-> alpha-D-Glucopyranosyl-diphospho-ditrans,octacis-undecaprenol + UMP  (cytosol)
   Genes: xcv:XCV2785

55. Aconitate Hydratase, Glyoxysome (rxn35518_c), EC 4.2.1.3
   Citrate <-> Isocitrate  (cytosol)
   Genes: kse:Ksed_15750

56. ATP:N-acetyl-D-glucosamine 1-phosphotransferase (rxn15882_c), EC 2.7.1.162
   ATP + N-Acetyl-beta-D-glucosamine <-> 2-acetamido-2-deoxy-1-O-phosphonato-alpha-D-glucopyranose + ADP + H+  (cytosol)
   Genes: mro:MROS_1678

57. L-lysine:oxygen 6-oxidoreductase (deaminating) (rxn07429_c), EC 1.4.3.20
   H2O + O2 + L-Lysine <-> 2-Aminoadipate 6-semialdehyde + NH3 + H2O2  (cytosol)

58. L-aminoadipate-semialdehyde dehydrogenase (NADH) (rxn09637_c)
   ATP + NADH + L-2-Aminoadipate <-> NAD + PPi + AMP + 2-Aminoadipate 6-semialdehyde  (cytosol)

59. palmitoyl-UDP-glucosyltransferase (monoglucosyl) (rxn10280_c)
   1,2-Diacyl-sn-glycerol dihexadecanoyl + UDP-glucose <-> UDP + Monoglucosyl-1,2 dipalmitoylglycerol  (cytosol)

60. palmitoyl-UDP-glucosyltransferase (diglucosyl) (rxn10271_c)
   Monoglucosyl-1,2 dipalmitoylglycerol + UDP-glucose <-> Diglucosyl-1,2 dipalmitoylglycerol + UDP  (cytosol)

61. Lipid composition (lipid_rxn)
   0.005 Diglucosyl-1,2 dimyristoylglycerol + 0.005 Monoglucosyl-1,2 dimyristoylglycerol + 0.005 Phosphatidylglycerophosphate ditetradecanoyl + 0.005 Phosphatidylglycerophosphate dihexadecanoyl + 0.005 Phosphatidylglycerol dioctadecanoyl + 0.005 Diglucosyl-1,2 dipalmitoylglycerol + 0.005 Monoglucosyl-1,2 dipalmitoylglycerol -> Lipid  (cytosol)

62. Fatty acid oxidation (octadecanoate) (rxn10106_c)
   8 NADH + PPi + AMP + 9 Acetyl-CoA + 9 H+ + 8 FADH2 -> 8 H2O + ATP + 8 NAD + 9 CoA + 8 FAD + ocdca  (cytosol)

63. Phospholipase A2 (phosphatidate, n-C18:0) (periplasm) (rxn09149_c), EC 3.1.1.4
   1,2-dioctadecanoyl-sn-glycerol 3-phosphate + H2O <-> ocdca + 1-octadecanoyl-sn-glycerol 3-phosphate + 2 H+  (cytosol)

64. Lysophospholipase L1 (2-acylglycerophosphotidate, n-C18:0) (periplasm) (rxn08801_c), EC 3.1.1.5
   H2O + 1-octadecanoyl-sn-glycerol 3-phosphate <-> H+ + Glycerol-3-phosphate + ocdca  (cytosol)

65. Phosphatidylglycerol synthase (n-C16:0) (rxn09111_c), EC 2.7.8.5
   CDP-1,2-dihexadecanoylglycerol + Glycerol-3-phosphate <-> Phosphatidylglycerophosphate dihexadecanoyl + CMP  (cytosol)

66. Phosphatidylglycerol synthase (n-C14:0) (rxn09109_c), EC 2.7.8.5
   CDP-1,2-ditetradecanoylglycerol + Glycerol-3-phosphate <-> Phosphatidylglycerophosphate ditetradecanoyl + CMP  (cytosol)

67. Lysophospholipase L2 (2-acylglycerophosphotidate, n-C16:0) (rxn08820_c), EC 3.1.1.5
   2-hexadecanoyl-sn-glycerol 3-phosphate + H2O <-> 2 H+ + Glycerol-3-phosphate + Palmitate  (cytosol)

68. Lysophospholipase L2 (2-acylglycerophosphotidate, n-C14:0) (rxn08818_c), EC 3.1.1.5
   2-tetradecanoyl-sn-glycerol 3-phosphate + H2O <-> 2 H+ + Glycerol-3-phosphate + Myristic acid  (cytosol)

69. Phospholipase A1 (phosphatidate, n-C14:0) (periplasm) (rxn09124_c), EC 3.1.1.32
   H2O + 1,2-ditetradecanoyl-sn-glycerol 3-phosphate <-> H+ + Myristic acid + 2-tetradecanoyl-sn-glycerol 3-phosphate  (cytosol)

70. Phospholipase A1 (phosphatidate, n-C16:0) (periplasm) (rxn09126_c), EC 3.1.1.32
   H2O + 1,2-dihexadecanoyl-sn-glycerol 3-phosphate <-> H+ + Palmitate + 2-hexadecanoyl-sn-glycerol 3-phosphate  (cytosol)

71. DNA replication (dna_rxn)
   dATP + 0.5 dCTP + TTP + 0.5 dGTP + 4 ATP + H2O -> DNA replication + 4 ADP + 4 Phosphate + PPi  (cytosol)

72. diacylglycerol kinase (n-C14:0) (rxn08295_c), EC 2.7.1.107
   1,2-Diacyl-sn-glycerol ditetradecanoyl + ATP <-> 1,2-ditetradecanoyl-sn-glycerol 3-phosphate + ADP  (cytosol)

73. CDP-diacylglycerol synthetase (n-C14:0) (rxn08307_c), EC 2.7.7.41
   CTP + 1,2-ditetradecanoyl-sn-glycerol 3-phosphate <-> PPi + H+ + CDP-1,2-ditetradecanoylglycerol  (cytosol)

74. Fatty acid oxidation (tetradecanoate) (rxn10105_c)
   6 NADH + PPi + AMP + 7 Acetyl-CoA + 7 H+ + 6 FADH2 -> Myristic acid + 6 H2O + ATP + 6 NAD + 7 CoA + 6 FAD  (cytosol)

75. RNA transcription (rna_rxn)
   0.5 CTP + 0.5 UTP + 2 ATP + 0.5 GTP + H2O -> RNA transcription + 2 ADP + 2 Phosphate + PPi  (cytosol)

76. diacylglycerol kinase (n-C16:0) (rxn34879_c), EC 2.7.1.107
   ATP + 1,2-Diacyl-sn-glycerol dihexadecanoyl <-> ADP + 1,2-dihexadecanoyl-sn-glycerol 3-phosphate  (cytosol)

77. CDP-diacylglycerol synthetase (n-C16:0) (rxn08309_c), EC 2.7.7.41
   1,2-dihexadecanoyl-sn-glycerol 3-phosphate + CTP <-> PPi + H+ + CDP-1,2-dihexadecanoylglycerol  (cytosol)

78. Sodium Pump (rxn18910_c), EC 3.6.3.9, 7.2.2.l
   H2O [extracellular] + ATP [cytosol] + 2 K+ [extracellular] + 3 Na+ [extracellular] <-> ADP [cytosol] + Phosphate [cytosol] + H+ [cytosol] + 2 K+ [cytosol] + 3 Na+ [cytosol]

79. myristoyl-UDP-glucosyltransferase (monoglucosyl) (rxn10281_c)
   UDP-glucose + 1,2-Diacyl-sn-glycerol ditetradecanoyl <-> UDP + Monoglucosyl-1,2 dimyristoylglycerol  (cytosol)

80. myristoyl-UDP-glucosyltransferase (diglucosyl) (rxn10272_c)
   UDP-glucose + Monoglucosyl-1,2 dimyristoylglycerol <-> UDP + Diglucosyl-1,2 dimyristoylglycerol  (cytosol)

81. para-aminobenzoate synthetase component II (rxn11258_c)
   L-Glutamine + Chorismate -> Pyruvate + L-Glutamate + H+ + ABEE  (cytosol)

82. Cofactor Pool (cofactor_rxn)
   0.005 Mn2+ + 0.005 Na+ + 0.005 Ca2+ + 0.005 K+ + 0.005 Cl- + 0.005 BIOT + 0.005 PAN + 0.005 Pyridoxol + 0.005 Folate + 0.005 Nicotinamide + 0.005 ABEE + 0.005 Riboflavin + 0.005 Thiamin + 0.005 Co2+ + 0.005 Mg + 0.005 Fe2+ + 0.005 Acetyl-CoA + 0.0005 CoA + 0.0005 FAD + 0.005 NAD + 0.005 NADH + 0.005 NADP + 0.005 NADPH + 0.005 ATP + 0.005 ADP + 0.5 Phosphate + 0.005 PPi + 0.005 GTP + 0.005 GDP -> Cofactor Pool  (cytosol)

83. rxn41598_c, EC 1.18.6.2
   40 H2O + 40 ATP + N2 + 12 Reduced-ferredoxins <-> 40 ADP + 40 Phosphate + 2 NH3 + 26 H+ + 3 H2 + 12 Oxidized-ferredoxins  (cytosol)

84. Zeta Carotene Hydrogen Donor Oxygen Oxidoreductase (rxn31452_c)
   Neurosporene + H2 -> zeta-Carotene  (cytosol)
   Genes: aau:AAur_0318

85. Hydrogen-sulfide:ferredoxin oxidoreductase (rxn35488_c), EC 1.8.7.1
   7 H+ + Selenite + 6 Reducedferredoxin <-> 3 H2O + Selenide + 6 Oxidizedferredoxin  (cytosol)
   Genes: pmx:PERMA_0517

86. Hydrogen selenide:NADP+ oxidoreductase (rxn06418_c), EC 1.8.1.2
   3 H2O + 3 NADPH + Selenide <-> 3 NADP + 10 H+ + Selenite  (cytosol)

87. Acetyl-Coa Carboxylase (Biotin-Dependent) (rxn34705_c), EC 6.4.1.2
   Carboxybiotin-carboxyl-carrier protein + Acetyl-CoA <-> Malonyl-CoA + Holo-[carboxylase]  (cytosol)
   Genes: kse:Ksed_11990

88. B-Ketoacyl Synthetase (Palmitate, N-C16:0) (rxn05291_c)
   14 NADPH + Acetyl-CoA + 20 H+ + 7 Malonyl-CoA -> 6 H2O + 14 NADP + 8 CoA + 7 CO2 + Palmitate  (cytosol)

89. biotin carboxylase (rxn34708_c), EC 6.3.4.14
   ATP + H2CO3 + Holo-[carboxylase] <-> ADP + Phosphate + H+ + Carboxybiotin-carboxyl-carrier protein  (cytosol)
   Genes: kse:Ksed_08190

90. cardiolipin synthase (periplasmic, n-C18:0) (rxn08231_c)
   2 Phosphatidylglycerol dioctadecanoyl <-> cardiolipin tetraoctadecanoyl + Glycerol  (cytosol)

91. cardiolipin hydrolase (periplasm, n-C18:0) (rxn08224_c)
   cardiolipin tetraoctadecanoyl + H2O <-> 1,2-dioctadecanoyl-sn-glycerol 3-phosphate + Phosphatidylglycerol dioctadecanoyl  (cytosol)